Organism: Mesocricetibacter intestinalis. Proteins placed by automatic annotation (unreviewed entries).

Sub-pathway: menaquinol from 1,4-dihydroxy-2-naphthoate
Step 1 of 2: 1,4-dihydroxy-2-naphthoate polyprenyltransferase (EC 2.5.1.74). Genes: menA (EDC45_1094, A0A4R6VCR4)
  an all-trans-polyprenyl diphosphate + 1,4-dihydroxy-2-naphthoate + H(+) = a 2-demethylmenaquinol + CO2 + diphosphate [RHEA:26478]

Not placed at a step:
Member: o-succinylbenzoate synthase (EC 4.2.1.113). Genes: menC (EDC45_1082, A0A4R6VI20)
  (1R,6R)-6-hydroxy-2-succinyl-cyclohexa-2,4-diene-1-carboxylate = 2-succinylbenzoate + H2O [RHEA:10196]
Member: isochorismate synthase (EC 5.4.4.2). Genes: menF (EDC45_1077, A0A4R6VBV8)
  chorismate = isochorismate [RHEA:18985]
Member: 2-succinyl-5-enolpyruvyl-6-hydroxy-3-cyclohexene-1-carboxylic-acid synthase (EC 2.2.1.9). Genes: menD (EDC45_1078, A0A4R6V934)
  isochorismate + 2-oxoglutarate + H(+) = 5-enolpyruvoyl-6-hydroxy-2-succinyl-cyclohex-3-ene-1-carboxylate + CO2 [RHEA:25593]
Member: 2-succinyl-6-hydroxy-2,4-cyclohexadiene-1-carboxylate synthase (EC 4.2.99.20). Genes: menH (EDC45_1079, A0A4R6V8P9)
  5-enolpyruvoyl-6-hydroxy-2-succinyl-cyclohex-3-ene-1-carboxylate = (1R,6R)-6-hydroxy-2-succinyl-cyclohexa-2,4-diene-1-carboxylate + pyruvate [RHEA:25597]
Member: 1,4-dihydroxy-2-naphthoyl-CoA synthase (EC 4.1.3.36). Genes: menB (EDC45_1081, A0A4R6VCK0)
  2-succinylbenzoyl-CoA + H(+) = 1,4-dihydroxy-2-naphthoyl-CoA + H2O [RHEA:26562]

Pathway: menaquinone biosynthesis (quinol/quinone metabolism) in Mesocricetibacter intestinalis.
